# Lipid metabolism > glycerolipid metabolism > glycerolipid degradation > triacylglycerol lipase activities > diacyl-/triacylglycerol lipase activities > lipase (OBL)

Organism: Marchantia polymorpha
Source: MapMan bin assignment (MapMan store resource 538)

Genes assigned to this bin (3):
- mapoly0050s0118
- mapoly0045s0156
- mapoly0030s0007

Identifier: 5.2.10.1.2.3
Parent bin: Lipid metabolism > glycerolipid metabolism > glycerolipid degradation > triacylglycerol lipase activities > diacyl-/triacylglycerol lipase activities
